A KEGG organism pathway
Organism: Rhodoluna lacicola (Prokaryotes > Bacteria > Actinomycetota > Rhodoluna)
The steps and any description are KEGG's general ones. This genome's genes are matched to them by orthology.

Reactions
  D-Glucose 1-phosphate => dTDP-glucose. dTTP + D-Glucose 1-phosphate <=> Diphosphate + dTDP-glucose (R02328, EC 2.7.7.24). Catalysed by glucose-1-phosphate thymidylyltransferase: Rhola_00000190.
  dTDP-glucose => dTDP-4-oxo-6-deoxy-D-glucose. dTDP-glucose <=> dTDP-4-oxo-6-deoxy-D-glucose + H2O (R06513, EC 4.2.1.46). Catalysed by dTDP-glucose 4,6-dehydratase: Rhola_00000200.

Compounds on the reference map, across all species
D-Glucose 1-phosphate; dTDP-glucose; dTDP-4-amino-4,6-dideoxy-D-glucose; Acarbose; dTDP-4-oxo-6-deoxy-D-glucose; Validamycin A; 2-epi-5-epi-Valiolone; 2-epi-5-epi-Valiolone 7-phosphate; 5-epi-Valiolone 7-phosphate; 5-epi-Valiolone; 2-Keto-5-epi-valiolone; Valienone; Valienone 7-phosphate; Salbostatin; Cetoniacytone A; Validoxylamine A; alpha-D-Sedoheptulopyranose 7-phosphate; Acarbose 7IV-phosphate; 5-epi-Valiolol 7-phosphate; 1-epi-Valienol 7-phosphate; 1,7-Diphospho-1-epi-valienol; NDP-1-epi-valienol 7-phosphate; dTDP-acarviose-7-phosphate; 1-epi-Valienol 1-phosphate; NDP-1-epi-valienol; Salbostatin 6'-phosphate; Validamine 7-phosphate; Validone 7-phosphate; Validoxylamine A 7'-phosphate; 2-Amino-5-epi-valiolone; 2-Aminovalienone; Cetoniacytone B; Validamycin B; Valienol 1-phosphate; GDP-valienol; Valienol 7-phosphate

The pathway described above: Acarbose and validamycin biosynthesis - Rhodoluna lacicola
KEGG pathway rla00525
Class: Metabolism > Biosynthesis of other secondary metabolites

Related pathways
  Pentose phosphate pathway; Amino sugar and nucleotide sugar metabolism
